L-phenylalanine biosynthesis in Jeotgalibacillus soli

Class: Amino-acid biosynthesis. Proteins placed by automatic annotation (unreviewed entries).

Sub-pathway: phenylpyruvate from prephenate
Step 1 of 1: prephenate dehydratase (EC 4.2.1.51). Genes: pheA (KP78_35060, A0A0C2V6F3)
  prephenate + H(+) = 3-phenylpyruvate + CO2 + H2O [RHEA:21648]
